A KEGG organism pathway
Organism: Candidatus Jettenia sp. (Prokaryotes > Bacteria > Planctomycetota > Jettenia)
Genes are placed on KEGG's reference pathway by orthology. The organism may not use every step.
Only part of this genome's gene assignments is listed here.

## Genes
- cysE (L3J17_14610): serine O-acetyltransferase [K00640; EC 2.3.1.30]
- L3J17_04085: undecaprenyl/decaprenyl-phosphate alpha-N-acetylglucosaminyl 1-phosphate transferase [K02851; EC 2.7.8.33, 2.7.8.35]

The pathway described above: Exopolysaccharide biosynthesis - Candidatus Jettenia sp.
KEGG pathway jet00543
Class: Metabolism > Glycan biosynthesis and metabolism

Extracellular polysaccharides or exopolysaccharides (EPS) are diverse macromolecules synthesized by microorganisms and secreted into the surrounding environment. Major parts of biofilms for bacterial communities are formed by exopolysaccharides, such as colonic acid, alginate, Psl polysaccharide, poly-N-acetyl-glucosamine and vibrio polysaccharide. Other examples of EPSs include amylovoran and stewartan in plant-pathogenic bacteria, as well as industrially used xanthan.
